A KEGG organism pathway
Organism: Candidatus Nanogingivalaceae bacterium JCVI_28_bin.11 (Prokaryotes > Bacteria > Bacteria incertae sedis > unclassified Nanogingivalaceae)
Derived from the reference map by orthology, which does not show that the pathway is active here.
Only part of this genome's gene assignments is listed here.

## Genes
* pnp (HXK95_000220): polyribonucleotide nucleotidyltransferase [K00962; EC 2.7.7.8]
* eno (HXK95_002380): enolase 1/2/3 [K01689; EC 4.2.1.11]
* dnaK (HXK95_002995): molecular chaperone DnaK [K04043]
* rny (HXK95_002780): ribonucrease Y [K18682; EC 3.1.-.-]

The pathway described above: RNA degradation - Candidatus Nanogingivalaceae bacterium JCVI_28_bin.11
KEGG pathway nbj03018
Class: Genetic Information Processing > Folding, sorting and degradation

The correct processing, quality control and turnover of cellular RNA molecules are critical to many aspects in the expression of genetic information. In eukaryotes, two major pathways of mRNA decay exist and both pathways are initiated by poly(A) shortening of the mRNA. In the 5' to 3' pathway, this is followed by decapping which then permits the 5' to 3' exonucleolytic degradation of transcripts. In the 3' to 5' pathway, the exosome, a large multisubunit complex, plays a key role. The exosome exists in archaeal cells, too. In bacteria, endoribonuclease E, a key enzyme involved in RNA decay and processing, organizes a protein complex called degradosome. RNase E or R interacts with the phosphate-dependent exoribonuclease polynucleotide phosphorylase, DEAD-box helicases, and additional factors in the RNA-degrading complex.
